L-tyrosine biosynthesis III

Organism: Panicum virgatum
Source: SwitchgrassCyc enzyme list, placed on PMN pathways by enzyme name (computationally predicted pathway/genome database)

Steps:
1. chorismate => prephenate (EC 5.4.99.5; CHORISMATEMUT-RXN)
   enzyme: chorismate mutase, encoded by Pavir.6NG147800, Pavir.1NG077800, Pavir.5NG511100, Pavir.6KG280700, Pavir.3KG503501, Pavir.3KG503500, Pavir.1KG086400, Pavir.5KG557800
2. prephenate + L-aspartate <=> L-arogenate + oxaloacetate (EC 2.6.1.78; PREPHENATE-ASP-TRANSAMINE-RXN)
   no enzyme is linked to this step in the database
3. prephenate + L-glutamate <=> L-arogenate + 2-oxoglutarate (EC 2.6.1.79; PREPHENATE-TRANSAMINE-RXN)
   no enzyme is linked to this step in the database
   follows step 1
4. L-arogenate + NAD+ => L-tyrosine + CO2 + NADH (EC 1.3.1.43; CYCLOHEXADIENYL-DEHYDROGENASE-RXN)
   enzyme: arogenate dehydrogenase, encoded by Pavir.4KG247400, Pavir.4KG381002, Pavir.4KG381202, Pavir.4NG164400, Pavir.4NG319900, Pavir.4NG320100
   follows step 2

Genes (14): Pavir.6NG147800, Pavir.1NG077800, Pavir.5NG511100, Pavir.6KG280700, Pavir.3KG503501, Pavir.3KG503500, Pavir.1KG086400, Pavir.5KG557800, Pavir.4KG247400, Pavir.4KG381002, Pavir.4KG381202, Pavir.4NG164400, Pavir.4NG319900, Pavir.4NG320100

Identifier: PWY-6120
Pathway class: L-tyrosine Biosynthesis
Expected taxonomic range: Embryophyta; Fungi; Bacteria
References: PMID 12354106, 4206476, 4379953, 15171683, 2590341

Summary (from the reference record of this pathway):
General Background The three aromatic amino acids, L-tryptophan, L-tyrosine, and L-phenylalanine, derived from the common precursor chorismate, are constituents of proteins, and precursors of many plant secondary metabolites. Two steps are required for conversion of prephenate to L-tyrosine: a dehydrogenation/decarboxylation and a transamination. Two possible routes for this conversion are known. In the route described in tyrosine biosynthesis I the decarboxylation occurs first, resulting in the intermediate 4-hydroxyphenylpyruvate, followed by a transamination to L-tyrosine. In the second route, described here, transamination occurs first, resulting in formation of L-arogenate, which is subsequently decarboxylated to L-tyrosine. While the first route has been confirmed in many microorganisms, including E.coli and yeast, some other bacteria, including cyanobacteria, as well as many plants, employ the arogenate route [PMID 4206476, 3298985]. The two routes have been reported to co-exist in many microorganisms. In addition, the 4-hydroxyphenylpyruvate route cannot be completely ruled out for plants based on these facts: 1) early studies detected prephenate dehydrogenase activity in mung bean shoots [PMID 4379953]. 2) the Arabidopsis arogenate dehydrogenase TyrAAT2 presents a weak prephenate dehydrogenase activity [PMID 12354106], even though the high Km for prephenate and low specific activity of prephenate dehydrogenase reaction indicates the reaction is unlikely physiologically significant. Two types of arogenate dehydrogenase are known, that utilze either NADP+ or NAD+. These two types are described by the pathways tyrosine biosynthesis II and tyrosine biosynthesis III, respectively. About This Pathway The two key reactions in this pathway are catalyzed by the enzymes prephenate aminotransferase and arogenate dehydrogenase, respectively. Arogenate is the branch-point and the immediate precursor for the synthesis of both tyrosine and phenylalanine. Arogenate dehydrogenase is the key enzyme channeling arogenate towards tyrosine synthesis. Its activity is strongly feedback inhibited by tyrosine. The Arabidopsis arogenate dehydrogenase [PMID 12354106], as well as the enzyme from the cyanobacterium Synechocystis sp. PCC 6803 [PMID 15171683], are strictly NADP-dependent (see tyrosine biosynthesis II). The enzymes from maize and the actinobacterium Actinoplanes missouriensis [PMID 2590341] are strictly NAD-dependent.
